Lipoic acid metabolism - Vibrio kanaloae
KEGG pathway vka00785
Organism: Vibrio kanaloae (Prokaryotes > Bacteria > other Gammaproteobacteria > Vibrio)
The steps and any description are KEGG's general ones. This genome's genes are matched to them by orthology.
Class: Metabolism > Metabolism of cofactors and vitamins

Pyruvate oxidation, pyruvate => acetyl-CoA (module M00307, complete in this genome):
1. Pyruvate + Thiamin diphosphate => 2-(alpha-Hydroxyethyl)thiamine diphosphate. Pyruvate + Thiamin diphosphate <=> 2-(alpha-Hydroxyethyl)thiamine diphosphate + CO2 (R00014, EC 1.2.4.1). Catalysed by pyruvate dehydrogenase E1 component: aceE (BTD91_09110).
2. 2-(alpha-Hydroxyethyl)thiamine diphosphate + Enzyme N6-(lipoyl)lysine <=> [Dihydrolipoyllysine-residue acetyltransferase] S-acetyldihydrolipoyllysine + Thiamin diphosphate (R03270, EC 1.2.4.1). Catalysed by pyruvate dehydrogenase E1 component: aceE.
3. [Dihydrolipoyllysine-residue acetyltransferase] S-acetyldihydrolipoyllysine => Acetyl-CoA + Enzyme N6-(dihydrolipoyl)lysine. Acetyl-CoA + Enzyme N6-(dihydrolipoyl)lysine <=> CoA + [Dihydrolipoyllysine-residue acetyltransferase] S-acetyldihydrolipoyllysine (R02569, EC 2.3.1.12). Catalysed by pyruvate dehydrogenase E2 component (dihydrolipoyllysine-residue acetyltransferase): aceF (BTD91_09115).
* Alternative to steps 1-3: Pyruvate => Acetyl-CoA. Pyruvate + CoA + NAD+ <=> Acetyl-CoA + CO2 + NADH + H+ (R00209, EC 1.2.1.104). Catalysed by pyruvate dehydrogenase E1 component: aceE; dihydrolipoyl dehydrogenase: BTD91_07585, lpdA (BTD91_09120); pyruvate dehydrogenase E2 component (dihydrolipoyllysine-residue acetyltransferase): aceF.
4. Enzyme N6-(dihydrolipoyl)lysine <=> Enzyme N6-(lipoyl)lysine. Enzyme N6-(dihydrolipoyl)lysine + NAD+ <=> Enzyme N6-(lipoyl)lysine + NADH + H+ (R07618, EC 1.8.1.4). Catalysed by dihydrolipoyl dehydrogenase: BTD91_07585, lpdA.

Lipoic acid biosynthesis, plants and bacteria, octanoyl-ACP => dihydrolipoyl-E2/H (module M00881, complete in this genome):
1. Octanoyl-[acp] => [Lipoyl-carrier protein E2]-N6-octanoyl-L-lysine. Octanoyl-[acp] + Lipoyl-carrier protein E2 <=> [Lipoyl-carrier protein E2]-N6-octanoyl-L-lysine + Acyl-carrier protein (R12427, EC 2.3.1.181). Catalysed by lipoyl(octanoyl) transferase: lipB (BTD91_10030).
2. [Lipoyl-carrier protein E2]-N6-octanoyl-L-lysine => Enzyme N6-(dihydrolipoyl)lysine. [Lipoyl-carrier protein E2]-N6-octanoyl-L-lysine + [Fe-S] cluster scaffold protein carrying a [4Fe-4S]2+ cluster + 2 S-Adenosyl-L-methionine + 2 Reduced [2Fe-2S] ferredoxin + 8 H+ <=> Enzyme N6-(dihydrolipoyl)lysine + [Fe-S] cluster scaffold protein + 2 Hydrogen sulfide + 4 Fe2+ + 2 L-Methionine + 2 5'-Deoxyadenosine + 2 Oxidized [2Fe-2S] ferredoxin (R12423, EC 2.8.1.8). Catalysed by lipoyl synthase: lipA (BTD91_10025).
3. From the substrate of step 1: Octanoyl-[acp] => [Glycine cleavage system H]-N6-octanoyl-L-lysine. Octanoyl-[acp] + Glycine cleavage system H <=> [Glycine cleavage system H]-N6-octanoyl-L-lysine + Acyl-carrier protein (R12428, EC 2.3.1.181). Catalysed by lipoyl(octanoyl) transferase: lipB.
4. [Glycine cleavage system H]-N6-octanoyl-L-lysine => Dihydrolipoylprotein. [Glycine cleavage system H]-N6-octanoyl-L-lysine + [Fe-S] cluster scaffold protein carrying a [4Fe-4S]2+ cluster + 2 S-Adenosyl-L-methionine + 2 Reduced [2Fe-2S] ferredoxin + 8 H+ <=> Dihydrolipoylprotein + [Fe-S] cluster scaffold protein + 2 Hydrogen sulfide + 4 Fe2+ + 2 L-Methionine + 2 5'-Deoxyadenosine + 2 Oxidized [2Fe-2S] ferredoxin (R12424, EC 2.8.1.8). Catalysed by lipoyl synthase: lipA.

Glycine cleavage system (module M00621, complete in this genome):
1. Glycine + Lipoylprotein <=> [Protein]-S8-aminomethyldihydrolipoyllysine + CO2 (R03425, EC 1.4.4.2). Catalysed by glycine cleavage system P protein (glycine dehydrogenase): gcvP (BTD91_20550).
2. [Protein]-S8-aminomethyldihydrolipoyllysine + Tetrahydrofolate <=> Dihydrolipoylprotein + 5,10-Methylenetetrahydrofolate + Ammonia (R04125, EC 2.1.2.10). Catalysed by glycine cleavage system T protein (aminomethyltransferase): gcvT (BTD91_20530).
3. Dihydrolipoylprotein <=> Lipoylprotein. Dihydrolipoylprotein + NAD+ <=> Lipoylprotein + NADH + H+ (R03815, EC 1.8.1.4). Catalysed by dihydrolipoyl dehydrogenase: BTD91_07585, lpdA.
4. From the substrate of step 2: Glycine + Tetrahydrofolate => Ammonia + 5,10-Methylenetetrahydrofolate. Glycine + Tetrahydrofolate + NAD+ <=> 5,10-Methylenetetrahydrofolate + Ammonia + CO2 + NADH + H+ (R01221, EC 1.4.1.27). Catalysed by glycine cleavage system P protein (glycine dehydrogenase): gcvP; dihydrolipoyl dehydrogenase: BTD91_07585, lpdA; glycine cleavage system T protein (aminomethyltransferase): gcvT; glycine cleavage system H protein: gcvH (BTD91_20545).

Further reactions:
* 2-Oxoglutarate + Thiamin diphosphate => 3-Carboxy-1-hydroxypropyl-ThPP. 2-Oxoglutarate + Thiamin diphosphate <=> 3-Carboxy-1-hydroxypropyl-ThPP + CO2 (R00621, EC 1.2.4.2). Catalysed by 2-oxoglutarate dehydrogenase E1 component: sucA (BTD91_02205).
* 3-Carboxy-1-hydroxypropyl-ThPP + Enzyme N6-(lipoyl)lysine <=> [Dihydrolipoyllysine-residue succinyltransferase] S-succinyldihydrolipoyllysine + Thiamin diphosphate (R03316, EC 1.2.4.2). Catalysed by 2-oxoglutarate dehydrogenase E1 component: sucA.
* [Dihydrolipoyllysine-residue succinyltransferase] S-glutaryldihydrolipoyllysine => Enzyme N6-(dihydrolipoyl)lysine + Glutaryl-CoA. Glutaryl-CoA + Enzyme N6-(dihydrolipoyl)lysine <=> CoA + [Dihydrolipoyllysine-residue succinyltransferase] S-glutaryldihydrolipoyllysine (R02571, EC 2.3.1.61). Catalysed by 2-oxoglutarate dehydrogenase E2 component (dihydrolipoamide succinyltransferase): odhB (BTD91_02200).
* [Dihydrolipoyllysine-residue succinyltransferase] S-succinyldihydrolipoyllysine => Succinyl-CoA + Enzyme N6-(dihydrolipoyl)lysine. Succinyl-CoA + Enzyme N6-(dihydrolipoyl)lysine <=> CoA + [Dihydrolipoyllysine-residue succinyltransferase] S-succinyldihydrolipoyllysine (R02570, EC 2.3.1.61). Catalysed by 2-oxoglutarate dehydrogenase E2 component (dihydrolipoamide succinyltransferase): odhB.

Modules complete in this genome:
* Glycine cleavage system (M00621)
* Pyruvate oxidation, pyruvate => acetyl-CoA (M00307)
* Lipoic acid biosynthesis, plants and bacteria, octanoyl-ACP => dihydrolipoyl-E2/H (M00881)
